Organism: Desulfurivibrio alkaliphilus AHT 2, genome GCF_000092205.1 (Thermodesulfobacteriota); 5 of 9 orthologous groups of one pathway present.

- FolE2, GTP cyclohydrolase II (COG1469; EC 3.5.4.16): DAAHT2_RS02480 (WP_245526855.1, 282 aa), DAAHT2_RS06745 (WP_013163540.1, 332 aa), DAAHT2_RS08700 (WP_013163925.1, 260 aa)
- NIF3, GTP cyclohydrolase II (COG0327; EC 3.5.4.16): DAAHT2_RS00085 (WP_013162263.1, 276 aa)
- FolK, 7,8-dihydro-6-hydroxymethylpterin-pyrophosphokinase (COG0801; EC 2.7.6.3): DAAHT2_RS11260 (WP_245526877.1, 162 aa)
- FolP, Dihydropteroate synthase (COG0294; EC 2.5.1.15): DAAHT2_RS04615 (WP_013163137.1, 293 aa)
- FolC, Folylpolyglutamate synthase/Dihydrofolate synthase (COG0285; EC 6.3.2.12;EC 6.3.2.17): DAAHT2_RS06490 (WP_245526865.1, 454 aa)
Not found in this genome: FolE (COG0302), PhoA (COG1785), FolB (COG1539), FolA (COG0262)

Pathway or system: Folate biosynthesis.
